Tyrosine Biosynthesis (PW293373)

Organism: Bacteroides xylanisolvens XB1A
Category: Metabolic
Propagated by homology from PW000806

Description
Tyrosine is one of the amino acid used in protein synthesis. The tyrosine biosynthesis pathways is connected with the chorismate biosynthesis pathway. Chorismate biosynthesis produce the chorismate, which can further be converted to prephenate by T-protein. Combined with cofactor, NAD, prephenate has been further converted to 4-Hydroxyphenylpyruvic acid by T-protein with generated NADH and carbon dioxide. Tyrosine aminotransferase catalyzes 4-Hydroxyphenylpyruvic acid to tyrosine, and also converts glutamic acid to oxoglutaric acid. Tyrosine will be further catalyzed into various molecules such as 2-iminoacetate, p-Cresol, 5'Deoxyadenosine and L-Methionine; or it will be exported from cell via the lysine exporter.

Reactions among these elements
1. L-Tyrosine + NADPH + S-Adenosylmethionine => Hydrogen Ion + NADP + L-Methionine + 5'-Deoxyadenosine + p-Cresol + 2-iminoacetate; catalyst: tyrosine lyase

Proteins
Membrane protein

Genes in the diagram
BXY_30440

Compounds and other labels in the diagram
2-iminoacetate; 4-Hydroxyphenylpyruvic acid; 5'-Deoxyadenosine; Carbon dioxide; Chorismate; Hydrogen Ion; L-Glutamic acid; L-Methionine; L-Tyrosine; NAD; NADH; NADP; NADPH; O-Phosphotyrosine; Oxoglutaric acid; p-Cresol; Phosphate; Prephenate; S-Adenosylmethionine; Water